EMBL GEMs Phycisphaera mikurensis NBRC 102666: Glycine, serine, alanine, and threonine metabolism
Organism: Phycisphaera mikurensis NBRC 102666
3 reactions and 2 genes.
The model file names no subsystems; reactions are grouped by the subsystem or pathway that their identifiers have in BiGG, VMH, KEGG or MetaCyc, so a group may be only a fragment of its pathway.

reaction | equation | compartment | EC | gene rule | PMID
HSDx | L-Homoserine + NAD+ ⇌ L-Aspartate 4-semialdehyde + H+ + NADH | cytosol | 1.1.1.3 | WP_014436637.1 | -
L-allo-Threonine Aldolase | L-Allo-threonine → Acetaldehyde + Glycine | cytosol | 4.1.2.5 | WP_014435772.1 | -
Threonine aldolase | L-Threonine → Acetaldehyde + Glycine | cytosol | 4.1.2.5 | WP_014435772.1 | -

Genes: WP_014436637.1, WP_014435772.1